Organism: Oryza sativa ssp. japonica
Source: MapMan bin assignment (PLAZA 5.0)

Genes assigned to this bin (2):
- LOC4347805 (protein PLASTID MOVEMENT IMPAIRED 1)
- LOC4349250 (protein PLASTID MOVEMENT IMPAIRED 1)

MapMan bin: Cytoskeleton organisation > plastid movement > actin stability factor (PMI1)
Identifier: 20.5.4
Parent bin: Cytoskeleton organisation > plastid movement
